Peptidyl-diphthamide biosynthesis in Esox lucius

Class: Protein modification. Proteins placed by automatic annotation (unreviewed entries).

Member: diphthine--ammonia ligase (EC 6.3.1.14). Genes: DPH6 (A0A3P8ZMI7)
  diphthine-[translation elongation factor 2] + NH4(+) + ATP = diphthamide-[translation elongation factor 2] + AMP + diphosphate + H(+) [RHEA:19753]
Member: 2-(3-amino-3-carboxypropyl)histidine synthase (EC 2.5.1.108). Genes: DPH1 (A0A3P8YZM7)
  L-histidyl-[translation elongation factor 2] + S-adenosyl-L-methionine = 2-[(3S)-amino-3-carboxypropyl]-L-histidyl-[translation elongation factor 2] + S-methyl-5'-thioadenosine + H(+) [RHEA:36783]
Member: diphthine methyl ester synthase (EC 2.1.1.314). Genes: DPH5 (A0A3P8XC39)
  2-[(3S)-amino-3-carboxypropyl]-L-histidyl-[translation elongation factor 2] + 4 S-adenosyl-L-methionine = diphthine methyl ester-[translation elongation factor 2] + 4 S-adenosyl-L-homocysteine + 3 H(+) [RHEA:42652]
Other members. Genes: DPH2 (A0A3P8YJN3)
